Organism: Glycine max
Source: MapMan bin assignment (PLAZA 5.0)

Genes assigned to this bin (6):
- LOC100778889 (long chain acyl-CoA synthetase 9, chloroplastic)
- LOC100797826 (long chain acyl-CoA synthetase 8)
- LOC100802266 (long chain acyl-CoA synthetase 8)
- LOC100803126 (long chain acyl-CoA synthetase 8)
- LOC100803677 (long chain acyl-CoA synthetase 9, chloroplastic)
- LOC106794284 (long chain acyl-CoA synthetase 9, chloroplastic)

MapMan bin: Lipid metabolism > lipid trafficking > endoplasmic reticulum-plastid lipid transfer > long-chain acyl-CoA synthetase (LACS9)
Identifier: 5.8.2.5
Parent bin: Lipid metabolism > lipid trafficking > endoplasmic reticulum-plastid lipid transfer
